A KEGG organism pathway
Organism: Theileria equi (Eukaryotes > Protists > Alveolates > Apicomplexans)
Derived from the reference map by orthology, which does not show that the pathway is active here.

## Reactions
Phenylpyruvate <=> L-Phenylalanine. L-Phenylalanine + 2-Oxoglutarate <=> Phenylpyruvate + L-Glutamate (R00694, EC 2.6.1.1). Catalysed by aspartate aminotransferase, cytoplasmic: BEWA_017760.
3-(4-Hydroxyphenyl)pyruvate <=> L-Tyrosine. L-Tyrosine + 2-Oxoglutarate <=> 3-(4-Hydroxyphenyl)pyruvate + L-Glutamate (R00734, EC 2.6.1.1). Catalysed by aspartate aminotransferase, cytoplasmic: BEWA_017760.

The pathway described above: Phenylalanine, tyrosine and tryptophan biosynthesis - Theileria equi
KEGG pathway beq00400
Class: Metabolism > Amino acid metabolism
